One subsystem of Path2Models BMID000000140528, a genome-scale metabolic model of Drosophila erecta: 19 reactions and 27 genes.
The model assigns no subsystems; reactions are grouped by the KEGG pathway of their KEGG reaction, so a group may be only a fragment of its pathway. Arrows are two-way because the pipeline did not curate directions.

- D-fructofuranose 1,6-bisphosphate(4-) <=> D-glyceraldehyde 3-phosphate + glycerone phosphate in the intracellular. D-fructose-1,6-bisphosphate D-glyceraldehyde-3-phosphate-lyase (glycerone-phosphate-forming) (EC 4.1.2.13), encoded by LOC6554260 or Ald1. KEGG R01068, R01070.
- glycerone phosphate <=> D-glyceraldehyde 3-phosphate in the intracellular. D-glyceraldehyde-3-phosphate aldose-ketose-isomerase (EC 5.3.1.1), encoded by Tpi. KEGG R01015.
- D-glyceraldehyde + glycerone phosphate <=> D-fructofuranose 1-phosphate(2-) in the intracellular. D-Fructose 1-phosphate D-glyceraldehyde-3-phosphate-lyase (EC 4.1.2.13), encoded by LOC6554260 or Ald1. KEGG R02568.
- H(+) + ADP + D-fructofuranose 1-phosphate(2-) <=> beta-D-fructofuranose + ATP in the intracellular. ATP:D-fructose 1-phosphotransferase (EC 2.7.1.3), encoded by LOC6545893 or LOC6545892 or LOC6544584 or LOC6544585. KEGG R00866.
- H(+) + NADH(2-) + beta-D-fructofuranose <=> D-glucitol + NAD(+) in the intracellular. D-Glucitol:NAD+ 2-oxidoreductase (EC 1.1.1.12, 1.1.1.14, 1.1.1.15, 1.1.1.9), encoded by Sodh1 or Sodh2. KEGG R00875.
- H(+) + NADPH + alpha-D-glucose <=> D-glucitol + NADP(+) in the intracellular. D-Glucitol:NADP+ 1-oxidoreductase (EC 1.1.1.21), encoded by LOC6543344 or LOC6544727 or Akr1B or LOC6546412 or LOC6546411. KEGG R01787.
- H(+) + GDP-4-dehydro-6-deoxy-alpha-D-mannose(2-) + NADPH <=> GDP-beta-L-fucose(2-) + NADP(+) in the intracellular. GDP-L-fucose:NADP+ 4-oxidoreductase (3,5-epimerizing) (EC 1.1.1.271), encoded by Gmer. KEGG R05692.
- H(+) + ADP + beta-D-fructofuranose 6-phosphate(2-) <=> beta-D-fructofuranose + ATP in the intracellular. ATP:D-fructose 6-phosphotransferase (EC 2.7.1.1, 2.7.1.4), encoded by Hex-t1 or Hex-t2 or Hex-A or LOC6549026. KEGG R00760, R00867.
- 2 H(+) + Protein histidine + D-fructofuranose 1-phosphate(2-) <=> beta-D-fructofuranose + Protein N(pi)-phospho-L-histidine in the intracellular. Protein-N(pai)-phosphohistidine:sugar N(pai)-phosphotransferase (EC 2.7.1.69), encoded by LOC6545893 or LOC6545892 or LOC6544584 or LOC6544585. KEGG R03232.
- 2 H(+) + D-mannopyranose 6-phosphate(2-) + Protein histidine <=> D-mannopyranose + Protein N(pi)-phospho-L-histidine in the intracellular. Protein-N(pai)-phosphohistidine:sugar N(pai)-phosphotransferase (EC 2.7.1.69), encoded by Hex-t1 or Hex-t2 or Hex-A or LOC6549026. KEGG R02630.
- H(+) + D-mannopyranose 6-phosphate(2-) + ADP <=> D-mannopyranose + ATP in the intracellular. ATP:D-mannose 6-phosphotransferase (EC 2.7.1.1, 2.7.1.7), encoded by Hex-t1 or Hex-t2 or Hex-A or LOC6549026. KEGG R01326.
- H(+) + D-fructofuranose 1,6-bisphosphate(4-) + ADP <=> ATP + beta-D-fructofuranose 6-phosphate(2-) in the intracellular. ATP:D-fructose-6-phosphate 1-phosphotransferase (EC 2.7.1.11), encoded by Pfk or fbp. KEGG R00756, R04779.
- H2O + D-fructofuranose 1,6-bisphosphate(4-) <=> beta-D-fructofuranose 6-phosphate(2-) + phosphate in the intracellular. D-Fructose-1,6-bisphosphate 1-phosphohydrolase (EC 3.1.3.11), encoded by fbp or Pfk. KEGG R00762, R04780.
- H2O + beta-D-fructofuranose 2,6-bisphosphate(4-) <=> beta-D-fructofuranose 6-phosphate(2-) + phosphate in the intracellular. beta-D-fructose-2,6-bisphosphate 2-phosphohydrolase (EC 3.1.3.25, 3.1.3.46), encoded by Pfrx. KEGG R00763, R02731.
- beta-D-fructofuranose 6-phosphate(2-) <=> D-mannopyranose 6-phosphate(2-) in the intracellular. D-mannose-6-phosphate aldose-ketose-isomerase (EC 5.3.1.8), encoded by Mpi. KEGG R00772, R01819.
- alpha-D-mannose 1-phosphate(2-) <=> D-mannopyranose 6-phosphate(2-) in the intracellular. D-mannose 6-phosphate 1,6-phosphomutase (EC 5.4.2.8), encoded by Pmm2. KEGG R01818.
- H2O + GDP-4-dehydro-6-deoxy-alpha-D-mannose(2-) <=> GDP-alpha-D-mannose in the intracellular. GDP-mannose 4,6-hydro-lyase (GDP-4-dehydro-6-deoxy-D-mannose-forming) (EC 4.2.1.47), encoded by Gmd. KEGG R00888.
- H(+) + GTP + alpha-D-mannose 1-phosphate(2-) <=> diphosphate(3-) + GDP-alpha-D-mannose in the intracellular. GTP:alpha-D-mannose-1-phosphate guanylyltransferase (EC 2.7.7.13), encoded by Gmppb or Gmppa. KEGG R00885.
- H(+) + GDP-alpha-D-mannose + phosphate <=> H(+) + GDP(2-) + alpha-D-mannose 1-phosphate(2-) in the intracellular. GDP:D-mannose-1-phosphate guanylyltransferase (EC 2.7.7.22), encoded by Gmppb or Gmppa. KEGG R00883.

Genes: LOC6554260, Ald1, Tpi, Pfk, fbp, LOC6543344, LOC6544727, Akr1B, LOC6546412, LOC6546411, Sodh1, Sodh2, LOC6545893, LOC6545892, LOC6544584, LOC6544585, Hex-t1, Hex-t2, Hex-A, LOC6549026, Pfrx, Mpi, Pmm2, Gmer, Gmd, Gmppb, Gmppa

Subsystem: Fructose and mannose metabolism